# Predicted complex DDX17-KLF13-RBM12B-RBM6 and others
Organism: Homo sapiens
Complex Portal accession: CPX-23626

Components:
1. RBM6 (RNA-binding protein 6, UniProt P78332)
2. RBM12B (RNA-binding protein 12B, UniProt Q8IXT5)
3. TAF15 (TATA-binding protein-associated factor 2N, UniProt Q92804)
4. DDX17 (Probable ATP-dependent RNA helicase DDX17, UniProt Q92841)
5. KLF13 (Krueppel-like factor 13, UniProt Q9Y2Y9)

hu.MAP: huMAP3_08869.1
Evidence: machine learning method evidence used in automatic assertion (ECO:0008004)